L-histidine degradation into L-glutamate in Halosimplex carlsbadense 2-9-1

Class: Amino-acid degradation. Proteins placed by automatic annotation (unreviewed entries).

Sub-pathway: N-formimidoyl-L-glutamate from L-histidine
Step 1 of 3: histidine ammonia-lyase (EC 4.3.1.3). Genes: C475_20927 (M0CD35)
  L-histidine = trans-urocanate + NH4(+) [RHEA:21232]
Step 2 of 3: urocanate hydratase (EC 4.2.1.49). Genes: hutU (C475_20942, M0CAL3)
  4-imidazolone-5-propanoate = trans-urocanate + H2O [RHEA:13101]
Step 3 of 3: imidazolonepropionase (EC 3.5.2.7). Genes: hutI (C475_20932, M0CCA8)
  4-imidazolone-5-propanoate + H2O = N-formimidoyl-L-glutamate [RHEA:23660]
